Phenylalanine metabolism in Streptomyces hygroscopicus subsp. jinggangensis (strain 5008)
Subsystem of Path2Models BMID000000142356, a genome-scale metabolic model of Streptomyces hygroscopicus subsp. jinggangensis (strain 5008). It holds 20 reactions and 37 genes.
The model assigns no subsystems; reactions are grouped by the KEGG pathway of their KEGG reaction, so a group may be only a fragment of its pathway. Arrows are two-way because the pipeline did not curate directions.

1. L-Phenylalanine:2-oxoglutarate aminotransferase (MNXR32168_i), EC 2.6.1.1, 2.6.1.24, 2.6.1.42, 2.6.1.5, 2.6.1.57, 2.6.1.58, 2.6.1.60, 2.6.1.7, 2.6.1.9
   2-oxoglutarate + L-phenylalanine ⇌ keto-phenylpyruvate + L-glutamate  (intracellular)
   Genes: SHJG_3318 or SHJG_3531 or SHJG_5133

2. Phenylpyruvate:oxygen oxidoreductase (hydroxylating,decarboxylating) (MNXR4405_i), EC 1.13.11.27
   CO(2) + (2-hydroxyphenyl)acetate ⇌ keto-phenylpyruvate + dioxygen  (intracellular)
   Genes: SHJG_4405 or SHJG_7569

3. (2E)-3-(3-hydroxyphenyl)prop-2-enoate,NADH:oxygen oxidoreductase (2-hydroxylating) (MNXR156_i), EC 1.14.13.127
   H(+) + NADH(2-) + 3-coumarate + dioxygen ⇌ 2,3-dihydroxy-trans-cinnamate + H2O + NAD(+)  (intracellular)
   Genes: SHJG_1239 or SHJG_6862

4. Phenylethylalcohol:NAD+ oxidoreductase (MNXR15084_i), EC 1.1.1.1, 1.1.1.90
   H(+) + NADH(2-) + phenylacetaldehyde ⇌ 2-phenylethanol + NAD(+)  (intracellular)
   Genes: SHJG_8698

5. trans-cinnamate,NADH:oxygen oxidoreductase (2,3-hydroxylating) (MNXR1169_i), EC 1.14.12.19
   H(+) + NADH(2-) + dioxygen + (2E)-3-phenylprop-2-enoate ⇌ (2E)-3-(cis-5,6-dihydroxycyclohexa-1,3-dien-1-yl)prop-2-enoate + NAD(+)  (intracellular)
   Genes: SHJG_2825 or SHJG_3371

6. 3-(3-hydroxyphenyl)propanoate,NADH:oxygen oxidoreductase (2-hydroxylating) (MNXR162_i), EC 1.14.13.127
   H2O + NAD(+) + 3-(2,3-dihydroxyphenyl)propanoate ⇌ H(+) + NADH(2-) + 3-(3-hydroxyphenyl)propanoate + dioxygen  (intracellular)
   Genes: SHJG_1239 or SHJG_6862

7. 3-phenylpropanoate,NADH:oxygen oxidoreductase (2,3-hydroxylating) (MNXR4410_i), EC 1.14.12.19
   H(+) + NADH(2-) + 3-phenylpropionate + dioxygen ⇌ 3-(cis-5,6-dihydroxycyclohexa-1,3-dienyl)propanoate + NAD(+)  (intracellular)
   Genes: SHJG_2825 or SHJG_3371

8. (S)-3-hydroxyacyl-CoA:NAD+ oxidoreductase (MNXR60328_i), EC 1.1.1.157, 1.1.1.35
   H(+) + NADH(2-) + 3-oxoadipyl-CoA(5-) ⇌ 3-hydroxyadipyl-CoA + NAD(+)  (intracellular)
   Genes: SHJG_3027 or SHJG_5240 or SHJG_6463 or SHJG_7436 or SHJG_7626

9. (3S)-3-hydroxyacyl-CoA hydro-lyase (MNXR60329_i), EC 4.2.1.17
   H2O + 2,3-didehydroadipoyl-CoA ⇌ 3-hydroxyadipyl-CoA  (intracellular)
   Genes: SHJG_4758 or SHJG_7767 or SHJG_7626

10. acetaldehyde:NAD+ oxidoreductase (CoA-acetylating) (MNXR353_i), EC 1.2.1.10
   H(+) + NADH(2-) + acetyl-CoA(4-) ⇌ CoA + acetaldehyde + NAD(+)  (intracellular)
   Genes: SHJG_1488

11. L-phenylalanine:NAD+ oxidoreductase (deaminating) (MNXR7121_i), EC 1.4.1.20, 1.4.1.9
   H2O + NAD(+) + L-phenylalanine ⇌ H(+) + NADH(2-) + NH4(+) + keto-phenylpyruvate  (intracellular)
   Genes: SHJG_3318 or SHJG_3531 or SHJG_5133

12. Phenethylamine:oxygen oxidoreductase (deaminating) (MNXR4149_i), EC 1.4.3.21, 1.4.3.22, 1.4.3.4, 1.4.3.6
   H2O + dioxygen + phenylethylamine ⇌ NH4(+) + hydrogen peroxide + phenylacetaldehyde  (intracellular)
   Genes: SHJG_7164 or SHJG_8672 or SHJG_1603 or SHJG_4807

13. 2-phenylacetamide amidohydrolase (MNXR706_i), EC 3.5.1.4
   H(+) + H2O + 2-phenylacetamide ⇌ H(+) + NH4(+) + phenylacetate  (intracellular)
   Genes: SHJG_7847 or SHJG_7903

14. L-Phenylalanine:oxygen oxidoreductase (deaminating) (MNXR10200_i), EC 1.4.3.2
   H2O + dioxygen + L-phenylalanine ⇌ NH4(+) + keto-phenylpyruvate + hydrogen peroxide  (intracellular)
   Genes: SHJG_3318 or SHJG_3531 or SHJG_5133

15. L-phenylalanine:pyruvate aminotransferase (MNXR8072_i), EC 2.6.1.58
   pyruvate + L-phenylalanine ⇌ keto-phenylpyruvate + L-alanine zwitterion  (intracellular)
   Genes: SHJG_3318 or SHJG_3531 or SHJG_5133

16. Phenylacetate:CoA ligase (MNXR4073_i), EC 6.2.1.-, 6.2.1.30
   diphosphate(3-) + AMP + phenylacetyl-CoA(4-) ⇌ CoA + ATP + phenylacetate  (intracellular)
   Genes: SHJG_1021 or SHJG_1651 or SHJG_2216

17. L-Phenylalanine:oxygen 2-oxidoreductase (decarboxylating) (MNXR59176_i), EC 1.11.1.21, 1.11.1.7
   dioxygen + L-phenylalanine ⇌ CO(2) + 2-phenylacetamide  (intracellular)
   Genes: SHJG_2434 or SHJG_8260

18. phenylacetyl-CoA:oxygen oxidoreductase (1,2-epoxidizing) (MNXR19040_i), EC 1.14.13.149
   H2O + 2-(1,2-epoxy-1,2-dihydrophenyl)acetyl-CoA + NADP(+) ⇌ H(+) + dioxygen + phenylacetyl-CoA(4-) + NADPH  (intracellular)
   Genes: SHJG_1256 or SHJG_1257 or SHJG_5231 or SHJG_5232 or SHJG_5233 or SHJG_5234 or SHJG_5235

19. 2-(1,2-epoxy-1,2-dihydrophenyl)acetyl-CoA isomerase (MNXR19039_i), EC 5.3.3.18
   oxepin-CoA ⇌ 2-(1,2-epoxy-1,2-dihydrophenyl)acetyl-CoA  (intracellular)
   Genes: SHJG_6244

20. R09839 (MNXR61240_i)
   CoA + 3-oxo-5,6-dehydrosuberyl-CoA ⇌ acetyl-CoA(4-) + 2,3-didehydroadipoyl-CoA  (intracellular)
   Genes: SHJG_6244